One subsystem of 293424.15 (emmamglass/bacterialvaginosis_interactions), a genome-scale metabolic model of uncultured Gardnerella sp.: 12 reactions and 11 genes.
The model file names no subsystems; reactions are grouped by the subsystem or pathway that their identifiers have in BiGG, VMH, KEGG or MetaCyc, so a group may be only a fragment of its pathway.
Identifiers like gva:HMPREF0424_1298 are KEGG genes, often of other species, which seem to stand in for this genome's matching genes.

- Glucose-1-phosphate + Amylose <=> Starch + Phosphate in the cytosol. 1,4-alpha-D-Glucan:orthophosphate alpha-D-glucosyltransferase (EC 2.4.1.1), encoded by gva:HMPREF0424_1298 or gva:HMPREF0424_0610 or gva:HMPREF0424_1299 or gva:HMPREF0424_0251 or thf:MA03_05655.
- D-Glucoside + H2O <=> D-Glucose + ROH in the cytosol. D-Glucoside glucohydrolase (EC 3.2.1.21), encoded by now:GBF35_11770.
- CELB + H2O <=> 2 beta-D-Glucose in the cytosol. Cellobiose Glucohydrolase (EC 3.2.1.21), encoded by now:GBF35_11770.
- Brachiose + H2O <=> beta-D-Glucose + ALPHA-D-GLUCOSE in the cytosol. Isomaltose 6-alpha-D-glucanohydrolase (EC 3.2.1.10), encoded by gva:HMPREF0424_1332.
- Cellohexaose + H2O <=> Cellopentaose + beta-D-Glucose in the cytosol. 1,4-beta-D-Glucan glucohydrolase (EC 3.2.1.74), no gene assigned.
- Celloheptaose + H2O <=> beta-D-Glucose + Cellohexaose in the cytosol. 1,4-beta-D-Glucan glucohydrolase (EC 3.2.1.74), no gene assigned.
- H2O + Cellopentaose <=> beta-D-Glucose + Cellotetraose in the cytosol. 1,4-beta-D-Glucan glucohydrolase (EC 3.2.1.74), no gene assigned.
- H2O + Maltose <=> 2 ALPHA-D-GLUCOSE in the cytosol. maltose glucohydrolase (EC 3.2.1.20), encoded by gwc:GWCH70_0704.
- H2O + Sucrose <=> ALPHA-D-GLUCOSE + FRUCTOSE in the cytosol. R06088 (EC 3.2.1.20, 3.2.1.26, 3.2.1.48), encoded by gwc:GWCH70_0704.
- FRUCTOSE + ATP <=> ADP + H+ + 6-O-phosphonato-beta-D-fructofuranose in the cytosol. Hexokinase (EC 2.7.1.1, 2.7.1.4), encoded by gva:HMPREF0424_0462.
- beta-D-Glucose 1-phosphate <=> beta-D-Glucose 6-phosphate in the cytosol. beta-D-Glucose 1-phosphate 1,6-phosphomutase (EC 5.4.2.6), encoded by pia:PI2015_0938.
- Maltose <=> TRHL in the cytosol. Maltose alpha-D-glucosylmutase (EC 5.4.99.16), encoded by gva:HMPREF0424_1294.

Subsystem: Starch and sucrose metabolism